CTP biosynthesis via salvage pathway in Bacillus manliponensis

Class: Pyrimidine metabolism. Proteins placed by automatic annotation (unreviewed entries).

Sub-pathway: CTP from cytidine
Step 1 of 3: uridine/cytidine kinase (EC 2.7.1.48). Genes: udk (BAMA_21770, A0A073JWS4)
  cytidine + ATP = CMP + ADP + H(+) [RHEA:24674]
  uridine + ATP = UMP + ADP + H(+) [RHEA:16825]
